EMBL GEMs Rhodococcus rhodnii NBRC 100604, a genome-scale metabolic model of Rhodococcus rhodnii NBRC 100604: subsystems with one or two reactions
The model file names no subsystems; reactions are grouped by the subsystem or pathway that their identifiers have in BiGG, VMH, KEGG or MetaCyc, so a group may be only a fragment of its pathway.

1. 3-oxoadipyl-CoA thiolase, EC 2.3.1.174
   CoA + 3-Oxoadipyl-CoA -> Acetyl-CoA + Succinyl-CoA  (cytosol)
   Genes: WP_010837656.1 or WP_040774159.1
Subsystem: Benzoate degradation

1. 4-Aminobutyraldehyde:NAD+ oxidoreductase, EC 1.2.1.3
   4-Aminobutanal + H2O + NADP+ -> 4-Aminobutanoate + 2 H+ + NADPH  (cytosol)
   Genes: WP_040772302.1
Subsystem: Urea cycle and metabolism of amino groups

1. Phosphoacetylglucosamine mutase, EC 5.4.2.3
   N-Acetyl-D-glucosamine 6-phosphate <-> N-Acetyl-D-glucosamine 1-phosphate  (cytosol)
   Genes: WP_010836635.1
Subsystem: Aminosugars metabolism

1. Adenosine kinase
   Adenosine + GTP -> AMP + GDP + H+  (cytosol)
   Genes: WP_051111021.1
2. Adenosine kinase
   Adenosine + DGTP -> AMP + DGDP + H+  (cytosol)
   Genes: WP_051111021.1
Subsystem: Purine synthesis

1. Acetamide transport, extracellular
   Acetamide [extracellular space] <-> Acetamide [cytosol]
Subsystem: Transport of unknown mechanism

1. 4 amino 5 hydroxymethyl 2 methylpyrimidine synthetase
   5-amino-1-(5-phospho-D-ribosyl)imidazole + 2 H+ -> 4-Amino-5-hydroxymethyl-2-methylpyrimidine + Glycolaldehyde + Phosphate  (cytosol)
   Genes: WP_010840354.1
2. Thiaminase, EC 3.5.99.2
   H2O + Thiamin -> 4-Amino-5-hydroxymethyl-2-methylpyrimidine + 4-Methyl-5-(2-hydroxyethyl)-thiazole + H+  (cytosol)
   Genes: WP_010839779.1
Subsystem: Thiamine metabolism

1. Phosphoribosylaminoimidazole carboxylase, EC 4.1.1.21
   5-amino-1-(5-phospho-D-ribosyl)imidazole + CO2 <-> 5-amino-1-(5-phospho-D-ribosyl)imidazole-4-carboxylate + H+  (cytosol)
   Genes: (WP_010839207.1 and WP_071990767.1) or (WP_010839227.1 and WP_071990767.1)
Subsystem: IMP Biosynthesis

1. S-adenosylmethione:2-demthylmenaquinone methyltransferase (menaquinone 8)
   2-Demethylmenaquinone 8 + S-Adenosyl-L-methionine + H+ -> S-Adenosyl-L-homocysteine + Menaquinol 8  (cytosol)
   Genes: WP_010838190.1
Subsystem: Ubiquinone Biosynthesis

1. B alanine pyruvate aminotransferase, EC 2.6.1.18
   Beta-Alanine + Pyruvate <-> L-Alanine + Malonate semialdehyde  (cytosol)
Subsystem: beta-Alanine metabolism

1. Betaine-aldehyde dehydrogenase, EC 1.2.1.8
   Betaine aldehyde + H2O + NAD+ -> Glycine betaine + 2 H+ + NADH  (cytosol)
   Genes: WP_010840305.1 or WP_040772118.1
2. Glycine-cleavage complex, EC 1.4.4.2
   Glycine + H+ + Lipoylprotein -> CO2 + S Aminomethyldihydrolipoylprotein  (cytosol)
   Genes: WP_040772059.1
Subsystem: Glycine, serine and threonine metabolism

1. Betaine-aldehyde dehydrogenase, EC 1.2.1.8
   Betaine aldehyde + H2O + NADP+ -> Glycine betaine + 2 H+ + NADPH  (cytosol)
   Genes: WP_010840305.1 or WP_040772118.1
Subsystem: Alternate Carbon and Nitrogen source, Amines and Polyamines Metabolism

1. DCTP deaminase, EC 3.5.4.13
   CTP + H+ + H2O -> Ammonium + UTP  (cytosol)
   Genes: WP_010837932.1
2. Uridine kinase (ITP:Uridine), EC 2.7.1.48
   ITP + Uridine -> H+ + IDP + UMP  (cytosol)
Subsystem: Pyrimidine metabolism

1. 2-dehydro-3-deoxy-D-gluconate transport via proton symport, reversible
   2-Dehydro-3-deoxy-D-gluconate [extracellular space] + H+ [extracellular space] <-> 2-Dehydro-3-deoxy-D-gluconate [cytosol] + H+ [cytosol]
2. D sorbitol transport in via proton symport
   H+ [extracellular space] + D-Sorbitol [extracellular space] -> H+ [cytosol] + D-Sorbitol [cytosol]
Subsystem: Secondary transporters

1. Dihydroneopterin aldolase
   Dihydroneopterin -> Glycolaldehyde + 2 Amino 4 hydroxy 6 hydroxymethyl 7 8 dihydropteridine  (cytosol)
2. PABB, EC 2.6.1.85
   Chorismate + Ammonium -> 4-amino-4-deoxychorismate + H2O  (cytosol)
Subsystem: Folate biosynthesis

1. DHORD3, EC 1.3.3.1
   (S)-Dihydroorotate + Menaquinone 6 <-> Orotate + Menaquinol 6  (cytosol)
   Genes: WP_010836327.1
Subsystem: UTP/CTP de novo Synthesis

1. 1,2-Dihydroxy-1,2-dihydrophenylacetyl-CoA Hydratase/Isomerase/Ketothiolase complex
   CoA + 2 H2O + 1,2-Dihydroxy-1,2-dihydrophenylacetyl-CoA -> (3S)-3-Hydroxyadipyl-CoA + Acetyl-CoA + H+ + H2  (cytosol)
   Genes: WP_010838589.1 and WP_040773549.1 and WP_040774159.1
Subsystem: Phenylacetyl-CoA pathway

1. GTP cyclohydrolase II
   GTP + 3 H2O -> Formate + 2 H+ + Diphosphate + 2 5 Diamino 6 hydroxy 4 5 phosphoribosylamino pyrimidine  (cytosol)
   Genes: WP_051111229.1
2. Diaminohydroxyphosphoribosylaminopyrimidine deaminase
   H+ + H2O + 2 5 Diamino 6 hydroxy 4 5 phosphoribosylamino pyrimidine -> 5-Amino-6-(5'-phosphoribosylamino)uracil + Ammonium  (cytosol)
   Genes: WP_051111231.1
Subsystem: Riboflavin metabolism

1. Formate dehydrogenase, EC 1.2.1.2
   Formate + NAD+ -> CO2 + NADH  (cytosol)
   Genes: WP_010839306.1 and WP_040773249.1
Subsystem: Methane metabolism

1. FMN reductase  NADPH dependent
   FMN + H+ + NADPH -> NADP+ + Flavin mononucleotide reduced  (cytosol)
Subsystem: Membrane bioenergetics

1. Ferredoxin---NADP+ reductase, EC 1.18.1.2
   H+ + NADP+ + 2 Reduced ferredoxin <-> NADPH + 2 Oxidized ferredoxin  (cytosol)
Subsystem: Photosynthesis

1. Glycine cleavage complex, EC 2.1.2.10
   5,6,7,8-Tetrahydrofolate + S Aminomethyldihydrolipoylprotein -> 5,10-Methylenetetrahydrofolate + Ammonium + Dihydrolipolprotein  (cytosol)
   Genes: WP_010836594.1
Subsystem: One carbon pool by folate

1. Glutathione peridoxase, EC 1.11.1.9
   2 Reduced glutathione + Hydrogen peroxide -> Oxidized glutathione + 2 H2O  (cytosol)
   Genes: WP_010840233.1
Subsystem: Glutathione metabolism

1. HCO3 equilibration reaction, EC 4.2.1.1
   CO2 + H2O <-> H+ + Bicarbonate  (cytosol)
   Genes: WP_040774602.1 (can also be spontaneous)
Subsystem: Butanoate metabolism

1. HSDx, EC 1.1.1.3
   L-Homoserine + NAD+ <-> L-Aspartate 4-semialdehyde + H+ + NADH  (cytosol)
   Genes: WP_010839826.1
Subsystem: Glycine, serine, alanine, and threonine metabolism

1. Isocitrate dehydrogenase (NAD), EC 1.1.1.41
   Isocitrate + NAD+ <-> 2-Oxoglutarate + CO2 + NADH  (cytosol)
   Genes: WP_081634046.1
Subsystem: Citrate cycle (TCA cycle)

1. Potassium transport out via proton antiport
   Potassium [cytosol] + H+ [extracellular space] -> H+ [cytosol] + Potassium [extracellular space]
   Genes: WP_010836709.1 or WP_010836710.1 or WP_010836711.1 or WP_010838123.1
2. Nitrite transport, extracellular
   Nitrite [cytosol] -> Nitrite [extracellular space]
   Genes: WP_010839162.1
Subsystem: Channel-type facilitator

1. Myo Inositol 1 phosphate synthase, EC 5.5.1.4
   D-Glucose 6-phosphate -> 1D-myo-Inositol 1-phosphate  (cytosol)
   Genes: WP_010837788.1
Subsystem: Inositol phosphate metabolism

1. Methylmalonate-semialdehyde dehydrogenase (propanol), EC 1.2.1.87
   CoA + NAD+ + Propanal <-> H+ + NADH + Propanoyl-CoA  (cytosol)
   Genes: WP_010837731.1
Subsystem: 1 2 Propanediol Catabolism

1. Methylmalonate-semialdehyde dehydrogenase (malonic semialdehyde), EC 1.2.1.27
   CoA + Malonate semialdehyde + NAD+ -> Acetyl-CoA + CO2 + NADH  (cytosol)
   Genes: WP_010837731.1
Subsystem: Inositol Metabolism

1. MOTS
   Maltoheptaose -> Maltooligosyltrehalose  (cytosol)
   Genes: WP_010836217.1
2. MOTH
   H2O + Maltooligosyltrehalose -> Maltopentaose + Trehalose  (cytosol)
Subsystem: Sugar Metabolism

1. Maltose phosphorylase, EC 2.4.1.8
   Maltose + Phosphate -> D-Glucose + Beta D Glucose 1 phosphate  (cytosol)
   Genes: WP_010837923.1
Subsystem: Starch and sucrose metabolism

1. NADH dehydrogenase
   3 H+ [cytosol] + NADH [cytosol] + Ubiquinone [cytosol] -> NAD+ [cytosol] + 2 H+ [extracellular space] + Ubiquinol [cytosol]
   Genes: WP_010839599.1
2. Succinate dehydrogenase cytochrome b
   FADH2 + Ubiquinone -> FAD + Ubiquinol  (cytosol)
   Genes: WP_010837234.1
Subsystem: Energy Metabolism

1. NAPRTase, EC 2.4.2.11
   H+ + Nicotinate + 5-Phospho-alpha-D-ribose 1-diphosphate -> Nicotinate D-ribonucleotide + Diphosphate  (cytosol)
   Genes: WP_010839551.1
Subsystem: Nicotinate and nicotinamide metabolism

1. Nucleoside diphosphate kinase  ATPIDP, EC 2.7.4.6
   ATP + IDP -> ADP + ITP  (cytosol)
   Genes: WP_010838292.1
Subsystem: Purine metabolism

1. Ammomnium proton dissociation
   H+ + Ammonia <-> Ammonium  (cytosol)
   Genes: none (spontaneous)
Subsystem: Other

1. Nicotinamide ribonucleotide phosphohydrolase, EC 3.1.3.5
   H2O + NMN -> Phosphate + N Ribosylnicotinamide C11H15N2O5  (cytosol)
Subsystem: NAD Metabolism

1. Nucleoside-triphosphatase (ATP), EC 3.6.4.9
   ATP + H2O -> ADP + H+ + Phosphate  (cytosol)
   Genes: WP_010836706.1 or WP_010838178.1 or WP_010839189.1
2. ATP maintenance requirement, EC 3.6.1.15, 3.6.1.3, 3.6.1.5
   ATP + H2O -> ADP + H+ + Phosphate  (cytosol)
   Genes: none (spontaneous)
Subsystem: Biomass and maintenance functions

1. NTRARz
   Nitrate + Reduced thioredoxin -> H2O + Nitrite + Oxidized thioredoxin  (cytosol)
   Genes: WP_010836499.1
Subsystem: Nitrite metabolism

1. Oxalate decarboxylase, EC 4.1.1.2
   H+ + Oxalate -> CO2 + Formate  (cytosol)
   Genes: WP_010838845.1
Subsystem: Photorespiration/Glyoxylate Degredation

1. Phenylacetic acid transport via outer membrane porin
   Phenylacetic acid [extracellular space] <-> Phenylacetic acid [periplasm]
Subsystem: Aromatic Acid Breakdown

1. Pyruvate dehydrogenase (lipoamide), EC 1.2.4.1
   H+ + Pyruvate + Lipoamide -> CO2 + S-Acetyldihydrolipoamide  (cytosol)
   Genes: WP_010836683.1 or WP_010837852.1
2. Pyruvate dehydrogenase (dihydrolipoamide) reversible, EC 2.3.1.12
   CoA + S-Acetyldihydrolipoamide <-> Acetyl-CoA + Dihydrolipoamide  (cytosol)
Subsystem: Gluconeogenesis

1. Phenylacetyl-CoA oxygenase/reductase
   H2 + O2 + Phenylacetyl-CoA -> 1,2-Dihydroxy-1,2-dihydrophenylacetyl-CoA  (cytosol)
   Genes: WP_010838590.1 and WP_010838592.1 and WP_010838594.1 and WP_040773618.1 and WP_081634170.1
Subsystem: Phenylalanine metabolism

1. Polyphosphate kinase
   ATP + Diphosphate -> ADP + Inorganic triphosphate  (cytosol)
   Genes: WP_040775316.1 or WP_071990773.1
2. Polyphosphate kinase
   ATP + Phosphate -> ADP + Diphosphate  (cytosol)
   Genes: WP_040775316.1
Subsystem: Respiration

1. 4'-Phosphopantothenate:L-cysteine ligase, EC 6.3.2.5
   D-4'-Phosphopantothenate + ATP + L-Cysteine -> N-((R)-4-Phosphopantothenoyl)-L-cysteine + AMP + H+ + Diphosphate  (cytosol)
   Genes: WP_010838887.1
Subsystem: CoA Biosynthesis

1. Pyridoxine oxidase, EC 1.4.3.5
   O2 + Pyridoxine -> Hydrogen peroxide + Pyridoxal  (cytosol)
   Genes: WP_040772280.1 or WP_072713600.1
Subsystem: Vitamin B6 metabolism

1. Pyridoxal oxidase, EC 1.4.3.5
   2 Hydrogen peroxide + Pyridoxamine -> 2 H2O + Ammonium + 0.5 O2 + Pyridoxal  (cytosol)
   Genes: WP_040772280.1
Subsystem: Pyridoxine Metabolism

1. 5 deoxyribos 5 ylhomocysteinase, EC 4.4.1.21
   H2O + S-Ribosyl-L-homocysteine -> L-Homocysteine + D-Ribose  (cytosol)
Subsystem: Amino acids and related molecules

1. Sulfate adenylyltransferase, EC 2.7.7.4
   ATP + H+ + Sulfate -> Adenosine 5'-phosphosulfate + Diphosphate  (cytosol)
   Genes: WP_010838240.1 and WP_040773212.1
Subsystem: Nucleotides

1. SHCHCS
   Isochorismate + Succinic semialdehyde -> 2-Succinyl-6-hydroxy-2,4-cyclohexadiene-1-carboxylate + Pyruvate  (cytosol)
   Genes: WP_010838187.1
2. SHCHF2
   Fe2+ + Sirohydrochlorin 2 -> 2 H+ + Siroheme  (cytosol)
   Genes: WP_051111211.1
Subsystem: Cofactor Metabolism

1. Succinyl-coA reductase (NADPH), EC 1.2.1.76
   H+ + NADPH + Succinyl-CoA <-> CoA + NADP+ + Succinic semialdehyde  (cytosol)
   Genes: WP_010839882.1
Subsystem: Oxidoreduction of electron transfer metabolites

1. Hydrogen peroxide reductase (thioredoxin), EC 1.11.1.16
   Hydrogen peroxide + Reduced thioredoxin -> 2 H2O + Oxidized thioredoxin  (cytosol)
   Genes: WP_010840233.1 or (WP_010836145.1 and WP_040774658.1) or (WP_010836402.1 and WP_040774658.1) or (WP_010838976.1 and WP_040774658.1)
Subsystem: Cofactor and Prosthetic Group Metabolism

1. Tryptophan transaminase, EC 2.6.1.27
   2-Oxoglutarate + L-Tryptophan <-> L-Glutamate + Indolepyruvate  (cytosol)
   Genes: WP_010836308.1 or WP_010839260.1 or WP_081634218.1
Subsystem: Tryptophan metabolism

1. Urea transport via ABC system (periplasm)
   ATP [cytosol] + H2O [cytosol] + Urea [periplasm] -> ADP [cytosol] + H+ [cytosol] + Phosphate [cytosol] + Urea [cytosol]
   Genes: WP_010838032.1 and WP_010838035.1 and WP_010838036.1 and WP_051111146.1 and WP_081634044.1
Subsystem: Transport, ABC system